Protein glycosylation in Natrinema pallidum

Class: Protein modification. Proteins placed by automatic annotation (unreviewed entries).

Other members. Genes: FGF80_05650 (A0A4P9TDQ5)
